DTTP biosynthesis in Muricoccus roseus

Class: Pyrimidine metabolism. Proteins placed by automatic annotation (unreviewed entries).

Member: thymidylate synthase (FAD) (EC 2.1.1.148). Genes: thyX (SAMN02745194_04162, A0A1M6PND0)
  dUMP + (6R)-5,10-methylene-5,6,7,8-tetrahydrofolate + NADPH + H(+) = dTMP + (6S)-5,6,7,8-tetrahydrofolate + NADP(+) [RHEA:29043]
